# Ascorbate and aldarate metabolism - Thioploca ingrica
KEGG pathway tig00053
Organism: Thioploca ingrica (Prokaryotes > Bacteria > other Gammaproteobacteria > Thioploca)
The steps and any description are KEGG's general ones. This genome's genes are matched to them by orthology.
Class: Metabolism > Carbohydrate metabolism

## UDP-GlcA/GalA biosynthesis, UDP-Glc => UDP-GlcA => UDP-GalA (module M00999, complete in this genome)
(1) UDP-glucose => UDP-glucuronate. UDP-glucose + H2O + 2 NAD+ <=> UDP-glucuronate + 2 NADH + 2 H+ (R00286, EC 1.1.1.22). Catalysed by UDPglucose 6-dehydrogenase: THII_1754.
(2) UDP-glucuronate <=> UDP-D-galacturonate (R01385, EC 5.1.3.6). Catalysed by UDP-glucuronate 4-epimerase: THII_3819.

## Modules complete in this genome
* UDP-GlcA/GalA biosynthesis, UDP-Glc => UDP-GlcA => UDP-GalA (M00999)
